# Predicted complex LIN37-LIN52-LIN54-LIN9 and others
Organism: Homo sapiens
Complex Portal accession: CPX-16779

Components:
1. MYBL1 (Myb-related protein A, UniProt P10243)
2. MYBL2 (Myb-related protein B, UniProt P10244)
3. LIN52 (Protein lin-52 homolog, UniProt Q52LA3)
4. LIN9 (Protein lin-9 homolog, UniProt Q5TKA1)
5. LIN54 (Protein lin-54 homolog, UniProt Q6MZP7)
6. LIN37 (Protein lin-37 homolog, UniProt Q96GY3)
7. TESMIN (Tesmin, UniProt Q9Y4I5)

hu.MAP: huMAP3_08170.1
Evidence: machine learning method evidence used in automatic assertion (ECO:0008004)